Fatty acid biosynthesis in Neolentinus lepideus HHB14362 ss-1

Class: Lipid metabolism. Proteins placed by automatic annotation (unreviewed entries).

Member: very-long-chain (3R)-3-hydroxyacyl-CoA dehydratase (EC 4.2.1.134). Genes: NEOLEDRAFT_1139452 (A0A165PQF6)
  a very-long-chain (3R)-3-hydroxyacyl-CoA = a very-long-chain (2E)-enoyl-CoA + H2O [RHEA:45812]
Member: very-long-chain 3-oxoacyl-CoA reductase (EC 1.1.1.330). Genes: NEOLEDRAFT_1158937 (A0A165NLX7)
  a very-long-chain (3R)-3-hydroxyacyl-CoA + NADP(+) = a very-long-chain 3-oxoacyl-CoA + NADPH + H(+) [RHEA:48680]
